Organism: Desulfosporosinus lacus DSM 15449. Proteins placed by automatic annotation (unreviewed entries).

Sub-pathway: L-seryl-tRNA(Sec) from L-serine and tRNA(Sec)
Step 1 of 1: serine--tRNA ligase (EC 6.1.1.11). Genes: serS (SAMN02746098_00082, A0A1M5PYY3)
  tRNA(Sec) + L-serine + ATP = L-seryl-tRNA(Sec) + AMP + diphosphate + H(+) [RHEA:42580]
  tRNA(Ser) + L-serine + ATP = L-seryl-tRNA(Ser) + AMP + diphosphate + H(+) [RHEA:12292]

Sub-pathway: selenocysteinyl-tRNA(Sec) from L-seryl-tRNA(Sec) (bacterial route)
Step 1 of 1: L-seryl-tRNA(Sec) selenium transferase (EC 2.9.1.1). Genes: selA (SAMN02746098_01048, A0A1M5URY2)
  L-seryl-tRNA(Sec) + selenophosphate + H(+) = L-selenocysteinyl-tRNA(Sec) + phosphate [RHEA:22728]

Pathway: selenocysteinyl-tRNA(Sec) biosynthesis (aminoacyl-trna biosynthesis) in Desulfosporosinus lacus DSM 15449.
